Organism: Sellimonas intestinalis. Proteins placed by automatic annotation (unreviewed entries).

Sub-pathway: L-homoserine from L-aspartate
Step 1 of 3: aspartate kinase (EC 2.7.2.4). Genes: DW016_11960 (A0A3E3K090), DW016_01795 (A0A3E3K6J4)
  L-aspartate + ATP = 4-phospho-L-aspartate + ADP [RHEA:23776]
Step 3 of 3: homoserine dehydrogenase (EC 1.1.1.3). Genes: DW016_11950 (A0A3E3JZU0)
  L-homoserine + NADP(+) = L-aspartate 4-semialdehyde + NADPH + H(+) [RHEA:15761]

Sub-pathway: L-methionine from L-homocysteine (MetH route)
Step 1 of 1: methionine synthase (EC 2.1.1.13). Genes: DW016_09680 (A0A3E3K2K0)
  (6S)-5-methyl-5,6,7,8-tetrahydrofolate + L-homocysteine = (6S)-5,6,7,8-tetrahydrofolate + L-methionine [RHEA:11172]

Sub-pathway: O-acetyl-L-homoserine from L-homoserine
Step 1 of 1: homoserine O-acetyltransferase (EC 2.3.1.31). Genes: metAA (DW016_00310, A0A3E3K518)
  L-homoserine + acetyl-CoA = O-acetyl-L-homoserine + CoA [RHEA:13701]

Pathway: L-methionine biosynthesis via de novo pathway (amino-acid biosynthesis) in Sellimonas intestinalis.
